Organism: Biomaibacter acetigenes. Proteins placed by automatic annotation (unreviewed entries).

Sub-pathway: L-threonine from L-aspartate
Step 1 of 5: aspartate kinase (EC 2.7.2.4). Genes: D2962_12155 (A0A3G2R709)
  L-aspartate + ATP = 4-phospho-L-aspartate + ADP [RHEA:23776]
Step 2 of 5: aspartate-semialdehyde dehydrogenase (EC 1.2.1.11). Genes: asd (D2962_12160, A0A3G2R755)
  L-aspartate 4-semialdehyde + phosphate + NADP(+) = 4-phospho-L-aspartate + NADPH + H(+) [RHEA:24284]
Step 3 of 5: homoserine dehydrogenase (EC 1.1.1.3). Genes: D2962_06890 (A0A3G2R4D8)
  L-homoserine + NADP(+) = L-aspartate 4-semialdehyde + NADPH + H(+) [RHEA:15761]
Step 4 of 5: homoserine kinase (EC 2.7.1.39). Genes: thrB (D2962_06900, A0A3G2R4L1)
  L-homoserine + ATP = O-phospho-L-homoserine + ADP + H(+) [RHEA:13985]
Step 5 of 5: threonine synthase (EC 4.2.3.1). Genes: D2962_00090 (A0A3G2R1A8), D2962_00195 (A0A3G2R1C8), D2962_06895 (A0A3G2R4W2)
  O-phospho-L-homoserine + H2O = L-threonine + phosphate [RHEA:10840]

Pathway: L-threonine biosynthesis (amino-acid biosynthesis) in Biomaibacter acetigenes.
